Biosynthesis of various plant secondary metabolites - Cycloclasticus zancles
KEGG pathway cza00999
Organism: Cycloclasticus zancles (Prokaryotes > Bacteria > other Gammaproteobacteria > Cycloclasticus)
Derived from the reference map by orthology, which does not show that the pathway is active here.
Class: Metabolism > Biosynthesis of other secondary metabolites

[Reactions]
  L-Methionine => S-Adenosyl-L-methionine. Orthophosphate + Diphosphate + S-Adenosyl-L-methionine <=> ATP + L-Methionine + H2O (R00177, EC 2.5.1.6). Catalysed by S-adenosylmethionine synthetase: CYCME_0262.
  3-Dehydroshikimate => 3,5-Dehydroshikimate. 3-Dehydroshikimate + NADP+ <=> 3,5-Dehydroshikimate + NADPH + H+ (R12885, EC 1.1.1.25). Catalysed by shikimate dehydrogenase: CYCME_0330.
